# Cobalamin transport and metabolism - Halostagnicola larsenii
KEGG pathway hlr04980
Organism: Halostagnicola larsenii (Prokaryotes > Archaea > Methanobacteriota > Halostagnicola)
The steps and any description are KEGG's general ones. This genome's genes are matched to them by orthology.
Class: Organismal Systems > Digestive system

## Interactions and regulation (reference wiring, genes placed by orthology)
- Key: -> activation, -| inhibition, => induced expression, =| repressed expression, --- binding, -+- dissociation, ..> indirect effect, -/- lost interaction, ... state change.
- HALLA_11475 [MMAB] -> Cob(II)alamin (binding/association)
- Cobamide coenzyme --- HALLA_07605 [MMAA]

## Genes
- HALLA_11475: ATP:cob(I)alamin adenosyltransferase [K00798; EC 2.5.1.17]
- HALLA_07605: ABC transporter ATPase [K07588; EC 3.6.5.-]
